One subsystem of EMBL GEMs Streptomyces specialis type strain GW41 1564, a genome-scale metabolic model of Streptomyces specialis type strain GW41 1564: 9 reactions and 13 genes.
The model file names no subsystems; reactions are grouped by the subsystem or pathway that their identifiers have in BiGG, VMH, KEGG or MetaCyc, so a group may be only a fragment of its pathway.

reaction | equation | compartment | EC | gene rule | PMID
Acetate kinase | Acetate + ATP <-> Acetyl phosphate + ADP | cytosol | 2.7.2.15 | WP_059010854.1 or WP_059011954.1 | -
Phosphotransacetylase | Acetyl-CoA + Phosphate <-> Acetyl phosphate + CoA | cytosol | 2.3.1.8 | WP_059012644.1 | -
Acetyl-CoA synthetase | Acetate + ATP + CoA -> Acetyl-CoA + AMP + Diphosphate | cytosol | 6.2.1.1 | WP_059010561.1 or WP_079031869.1 or WP_079032002.1 | -
Alcohol dehydrogenase (ethanol) | Ethanol + NAD+ <-> Acetaldehyde + H+ + NADH | cytosol | 1.1.1.71 | WP_059010215.1 | -
Aldose reductase (acetol) | Acetol + H+ + NADPH -> (S)-Propane-1,2-diol + NADP+ | cytosol | - | - | -
D-Lactaldehyde NAD+ oxidoreductase (glutathione-formylating) | Reduced glutathione + D-Lactaldehyde + NAD+ <-> H+ + (R)-S-Lactoylglutathione + NADH | cytosol | - | WP_059011802.1 | -
D-lactate dehydrogenase | D-Lactate + NAD+ <-> H+ + NADH + Pyruvate | cytosol | 1.1.1.28 | WP_059006735.1 or WP_079031686.1 | -
Pyruvate flavodoxin oxidoreductase | CoA + H+ + Pyruvate + Flavodoxin (oxidized) - obsolete -> Acetyl-CoA + CO2 + Flavodoxin (reduced) - obsolete | cytosol | 1.2.7.-, 1.2.7.1 | WP_059006035.1 and WP_059008528.1 | -
Pyruvate decarboxylase | H+ + Pyruvate -> Acetaldehyde + CO2 | cytosol | 4.1.1.1 | WP_059008602.1 | -

Genes: WP_059010854.1, WP_059011954.1, WP_059010561.1, WP_079031869.1, WP_079032002.1, WP_059010215.1, WP_059011802.1, WP_059006735.1, WP_079031686.1, WP_059006035.1, WP_059008528.1, WP_059012644.1, WP_059008602.1

Subsystem: Pyruvate metabolism